Organism: Maudiozyma barnettii. Proteins placed by automatic annotation (unreviewed entries).

Sub-pathway: (S)-tetrahydrodipicolinate from L-aspartate
Step 2 of 4: aspartate-semialdehyde dehydrogenase (EC 1.2.1.11). Genes: KABA2_07S01892 (A0A8H2VHZ2)
  L-aspartate 4-semialdehyde + phosphate + NADP(+) = 4-phospho-L-aspartate + NADPH + H(+) [RHEA:24284]

Pathway: L-lysine biosynthesis via DAP pathway (amino-acid biosynthesis) in Maudiozyma barnettii.
